A KEGG organism pathway
Organism: Paeniglutamicibacter sp. Y32M11 (Prokaryotes > Bacteria > Actinomycetota > Paeniglutamicibacter)
Genes are placed on KEGG's reference pathway by orthology. The organism may not use every step.

## Reaction sequence 1
1. Benzoate => (1R,6S)-1,6-Dihydroxycyclohexa-2,4-diene-1-carboxylate. Benzoate + NADH + H+ + Oxygen <=> (1R,6S)-1,6-Dihydroxycyclohexa-2,4-diene-1-carboxylate + NAD+ (R05621, EC 1.14.12.10). Catalysed by benzoate/toluate 1,2-dioxygenase subunit alpha: benA (KUF55_15610); benzoate/toluate 1,2-dioxygenase subunit beta: benB (KUF55_15615); benzoate/toluate 1,2-dioxygenase reductase component: KUF55_15620.
2. (1R,6S)-1,6-Dihydroxycyclohexa-2,4-diene-1-carboxylate => Catechol. (1R,6S)-1,6-Dihydroxycyclohexa-2,4-diene-1-carboxylate + NAD+ <=> Catechol + NADH + CO2 + H+ (R00813, EC 1.3.1.25). Catalysed by dihydroxycyclohexadiene carboxylate dehydrogenase: KUF55_15625.
3. New starting compound: Toluate => cis-1,2-Dihydroxy-4-methylcyclohexa-3,5-diene-1-carboxylate. Toluate + Oxygen + NADH + H+ <=> cis-1,2-Dihydroxy-4-methylcyclohexa-3,5-diene-1-carboxylate + NAD+ (R05290, EC 1.14.12.-). Catalysed by benzoate/toluate 1,2-dioxygenase subunit alpha: benA; benzoate/toluate 1,2-dioxygenase subunit beta: benB; benzoate/toluate 1,2-dioxygenase reductase component: KUF55_15620.
4. cis-1,2-Dihydroxy-4-methylcyclohexa-3,5-diene-1-carboxylate => 4-Methylcatechol. cis-1,2-Dihydroxy-4-methylcyclohexa-3,5-diene-1-carboxylate + NAD+ <=> 4-Methylcatechol + CO2 + NADH + H+ (R05292, EC 1.3.1.67). Catalysed by dihydroxycyclohexadiene carboxylate dehydrogenase: KUF55_15625.
5. New starting compound: o-Toluate => 1,2-Dihydroxy-6-methylcyclohexa-3,5-dienecarboxylate. o-Toluate + Oxygen + NADH + H+ <=> 1,2-Dihydroxy-6-methylcyclohexa-3,5-dienecarboxylate + NAD+ (R05428, EC 1.14.12.-). Catalysed by benzoate/toluate 1,2-dioxygenase subunit alpha: benA; benzoate/toluate 1,2-dioxygenase subunit beta: benB; benzoate/toluate 1,2-dioxygenase reductase component: KUF55_15620.
6. 1,2-Dihydroxy-6-methylcyclohexa-3,5-dienecarboxylate => 2,3-Dihydroxytoluene. 1,2-Dihydroxy-6-methylcyclohexa-3,5-dienecarboxylate + NAD+ <=> 2,3-Dihydroxytoluene + NADH + CO2 + H+ (R05314, EC 1.3.1.68). Catalysed by dihydroxycyclohexadiene carboxylate dehydrogenase: KUF55_15625.
7. New starting compound: m-Methylbenzoate => 1,6-Dihydroxy-5-methylcyclohexa-2,4-dienecarboxylate. m-Methylbenzoate + NADH + Oxygen + H+ <=> 1,6-Dihydroxy-5-methylcyclohexa-2,4-dienecarboxylate + NAD+ (R05665, EC 1.14.12.-). Catalysed by benzoate/toluate 1,2-dioxygenase subunit alpha: benA; benzoate/toluate 1,2-dioxygenase subunit beta: benB; benzoate/toluate 1,2-dioxygenase reductase component: KUF55_15620.
8. 1,6-Dihydroxy-5-methylcyclohexa-2,4-dienecarboxylate => 2,3-Dihydroxytoluene. 1,6-Dihydroxy-5-methylcyclohexa-2,4-dienecarboxylate + NAD+ <=> 2,3-Dihydroxytoluene + CO2 + NADH + H+ (R05309, EC 1.3.1.-). Catalysed by dihydroxycyclohexadiene carboxylate dehydrogenase: KUF55_15625.

## Reaction sequence 2 (genes listed for only part of it)
1. p-Xylene => 4-Methylbenzyl alcohol. Reaction R05288. No gene is listed for this step.
2. 4-Methylbenzyl alcohol => p-Tolualdehyde. 4-Methylbenzyl alcohol + NAD+ <=> p-Tolualdehyde + NADH + H+ (R05282, EC 1.1.1.90). Catalysed by aryl-alcohol dehydrogenase: KUF55_01470.
3. p-Tolualdehyde => Toluate. p-Tolualdehyde + NADP+ + H2O <=> Toluate + NADPH + H+ (R05289, EC 1.2.1.28). Catalysed by benzaldehyde dehydrogenase (NAD): KUF55_01465.
4. New starting compound: o-Xylene => 2-Methylbenzyl alcohol. Reaction R05442. No gene is listed for this step.
5. 2-Methylbenzyl alcohol => 2-Methylbenzaldehyde. 2-Methylbenzyl alcohol + NAD+ <=> 2-Methylbenzaldehyde + NADH + H+ (R05348, EC 1.1.1.90). Catalysed by aryl-alcohol dehydrogenase: KUF55_01470.
6. 2-Methylbenzaldehyde => o-Toluate. 2-Methylbenzaldehyde + NADP+ + H2O <=> o-Toluate + NADPH + H+ (R05663, EC 1.2.1.28). Catalysed by benzaldehyde dehydrogenase (NAD): KUF55_01465.
7. New starting compound: m-Xylene => 3-Methylbenzyl alcohol. Reaction R05443. No gene is listed for this step.
8. 3-Methylbenzyl alcohol => 3-Methylbenzaldehyde. 3-Methylbenzyl alcohol + NAD+ <=> 3-Methylbenzaldehyde + NADH + H+ (R05347, EC 1.1.1.90). Catalysed by aryl-alcohol dehydrogenase: KUF55_01470.
9. 3-Methylbenzaldehyde => m-Methylbenzoate. 3-Methylbenzaldehyde + NADP+ + H2O <=> m-Methylbenzoate + NADPH + H+ (R05664, EC 1.2.1.28). Catalysed by benzaldehyde dehydrogenase (NAD): KUF55_01465.

## Further reactions
2-Hydroxy-2,4-pentadienoate => 4-Hydroxy-2-oxopentanoate. 2-Hydroxy-2,4-pentadienoate + H2O <=> 4-Hydroxy-2-oxopentanoate (R02601, EC 4.2.1.80). Catalysed by 2-keto-4-pentenoate hydratase: KUF55_16770, KUF55_17730.
4-Hydroxy-2-oxopentanoate => Pyruvate + Acetaldehyde. Acetaldehyde + Pyruvate <=> 4-Hydroxy-2-oxopentanoate (R00750, EC 4.1.3.39). Catalysed by 4-hydroxy 2-oxovalerate aldolase: dmpG (KUF55_17740).
Acetaldehyde <=> Acetyl-CoA. Acetaldehyde + CoA + NAD+ <=> Acetyl-CoA + NADH + H+ (R00228, EC 1.2.1.10). Catalysed by acetaldehyde dehydrogenase: KUF55_17735.
4-Methylcatechol => 2-Hydroxy-5-methyl-cis,cis-muconic semialdehyde. 4-Methylcatechol + Oxygen <=> 2-Hydroxy-5-methyl-cis,cis-muconic semialdehyde (R05295, EC 1.13.11.2). Catalysed by catechol 2,3-dioxygenase: KUF55_10240, KUF55_16235.
Toluate => cis-1,2-Dihydroxy-4-methylcyclohexa-3,5-diene-1-carboxylate. Toluate + Oxygen + NADPH + H+ <=> cis-1,2-Dihydroxy-4-methylcyclohexa-3,5-diene-1-carboxylate + NADP+ (R05291, EC 1.14.12.-). Catalysed by benzoate/toluate 1,2-dioxygenase subunit alpha: benA; benzoate/toluate 1,2-dioxygenase subunit beta: benB; benzoate/toluate 1,2-dioxygenase reductase component: KUF55_15620.
cis-1,2-Dihydroxy-4-methylcyclohexa-3,5-diene-1-carboxylate => 4-Methylcatechol. cis-1,2-Dihydroxy-4-methylcyclohexa-3,5-diene-1-carboxylate + NADP+ <=> 4-Methylcatechol + CO2 + NADPH + H+ (R05293, EC 1.3.1.67). Catalysed by dihydroxycyclohexadiene carboxylate dehydrogenase: KUF55_15625.
2,3-Dihydroxytoluene => 2-Hydroxy-6-keto-2,4-heptadienoate. 2,3-Dihydroxytoluene + Oxygen <=> 2-Hydroxy-6-keto-2,4-heptadienoate (R04089, EC 1.13.11.2). Catalysed by catechol 2,3-dioxygenase: KUF55_10240, KUF55_16235.

The pathway described above: Xylene degradation - Paeniglutamicibacter sp. Y32M11
KEGG pathway paey00622
Class: Metabolism > Xenobiotics biodegradation and metabolism

## Modules complete in this genome
Benzoate degradation, benzoate => catechol / methylbenzoate => methylcatechol (M00551)
